Organism: Bos taurus

Inferred computationally, by protein orthology, from the curated human pathway; names of forms and residue numbers follow that pathway's proteins.

Steps:

1. RUNX3 binds the NOTCH1 coactivator complex
Equation: RUNX3 + NOTCH1 Coactivator Complex => RUNX3:NOTCH1 Coactivator Complex
Location: nucleoplasm
Where:
  NOTCH1 Coactivator Complex = complex of MAML, NICD1:RBPJ:SNW1, PCAF, CREBBP, EP300
  MAML = any of MAML1, MAML2, MAMLD1
  NICD1:RBPJ:SNW1 = complex of Homologues of RBPJ, Ghost homologue of NICD1, SNW1
  Homologues of RBPJ = any of A0A3Q1N1M7, RBPJ
  PCAF = any of KAT2B, KAT2A
  RUNX3:NOTCH1 Coactivator Complex = complex of RUNX3, NOTCH1 Coactivator Complex
PMID: 19800882
Follows, from another pathway: RUNX3 translocates to the nucleus

Participating genes (11): A0A3Q1N1M7, CREBBP, EP300, KAT2A, KAT2B, MAML1, MAML2, MAMLD1, RBPJ, RUNX3, SNW1

Pathway: RUNX3 regulates NOTCH signaling
Reactome R-BTA-8941856

Part of: Transcriptional regulation by RUNX3

PMID: 21637926, 19800882